L-threonine degradation via oxydo-reductase pathway in Bacteroides oleiciplenus YIT 12058

Class: Amino-acid degradation. Proteins placed by automatic annotation (unreviewed entries).

Sub-pathway: glycine from L-threonine
Step 2 of 2: glycine C-acetyltransferase (EC 2.3.1.29). Genes: kbl (HMPREF9447_04775, K9DT20)
  glycine + acetyl-CoA = (2S)-2-amino-3-oxobutanoate + CoA [RHEA:20736]
